Protein biosynthesis > organelle machinery > mitochondrial ribosome > large ribosomal subunit proteome > component mtRPL3
Tripterygium wilfordii, MapMan bin assignment (PLAZA 5.0)

Identifier: 17.7.1.1.4
Parent bin: Protein biosynthesis > organelle machinery > mitochondrial ribosome > large ribosomal subunit proteome

Genes assigned to this bin (1):
- TWI75G1791
